Pectin degradation in Bifidobacterium aerophilum

Class: Glycan metabolism. Proteins placed by automatic annotation (unreviewed entries).

Sub-pathway: 2-dehydro-3-deoxy-D-gluconate from pectin
Step 1 of 5: pectinesterase (EC 3.1.1.11). Genes: GFD25_06010 (A0A6N9Z540)
  [(1->4)-alpha-D-galacturonosyl methyl ester](n) + n H2O = [(1->4)-alpha-D-galacturonosyl](n) + n methanol + n H(+) [RHEA:22380]
